DTDP-L-rhamnose biosynthesis in Microbacterium azadirachtae

Class: Carbohydrate biosynthesis. Proteins placed by automatic annotation (unreviewed entries).

Other members. Genes: rfbC (RS86_00083, A0A0F0LVD0)
